Phosphatidylethanolamine biosynthesis in Tetrahymena thermophila SB210

Class: Phospholipid metabolism. Proteins placed by automatic annotation (unreviewed entries).

Other members. Genes: TTHERM_00015980 (Q22RI9), TTHERM_00429910 (Q231G9), TTHERM_00859320 (Q23YS8), TTHERM_000859349 (W7X8X9)
